Organism: Zostera marina
Source: MapMan bin assignment (PLAZA 5.0)

Genes assigned to this bin (1):
- Zosma03g06020

MapMan bin: External stimuli response > light > red/far red light > substrate adaptor of phytochrome signalling SCF ubiquitin ligase (AFR)
Identifier: 26.1.1.5
Parent bin: External stimuli response > light > red/far red light
